Organism: Carica papaya
Source: MapMan bin assignment (PLAZA 5.0)

Genes assigned to this bin (2):
- Cpa.g.sc7.184
- Cpa.g.sc3.58

MapMan bin: Protein homeostasis > proteolysis > metallopeptidase activities > FtsH endopeptidase activities > FtsH mitochondrial protease complexes > component FtsH4/11
Identifier: 19.4.5.8.1.1
Parent bin: Protein homeostasis > proteolysis > metallopeptidase activities > FtsH endopeptidase activities > FtsH mitochondrial protease complexes
